Oocyte meiosis - Emys orbicularis (European pond turtle)
KEGG pathway eob04114
Organism: Emys orbicularis (European pond turtle) (Eukaryotes > Animals > Reptiles > Testudines)
Projected from a reference pathway through KEGG orthologs, so not all of it need apply to this organism.
Only part of this genome's gene assignments is listed here.
Class: Cellular Processes > Cell growth and death

[Interactions and regulation (reference wiring, genes placed by orthology)]
* INS activates IGF1R.
* IGF1 activates IGF1R.
* Progesterone is linked to AR (relation type not given).
* PLK1 activates CPEB2 group (CPEB2, CPEB3, CPEB4, CPEB1) by phosphorylation.
* MOS activates MAP2K1 by phosphorylation.
* CALM2 group (CALM2, CALM1, CALM3, CALML6, 135881638 [CALM]) activates PPP3CC group (PPP3CC, PPP3CA, PPP3CB, PPP3R1) and CAMK2B group (CAMK2B, CAMK2D, CAMK2G, CAMK2A).
* PPP3CC group activates the complex of ANAPC1 group (ANAPC1, ANAPC2, CDC27, ANAPC5, CDC16, ANAPC7, CDC23, ANAPC10, ANAPC11, CDC26, ANAPC13, ANAPC15, ANAPC16) + CDC20 by dephosphorylation.
* The complex of ANAPC1 group + CDC20 inhibits CCNB1 by ubiquitination.
* MAD2L1/MAD2L2 inhibits ANAPC1 group by phosphorylation.
* The complex of CCNE2/CCNE1 + CDK2 inhibits ANAPC1 group by phosphorylation.
* The complex of ANAPC1 group + CDC20 inhibits CCNB2 by ubiquitination.
* The complex of CDK1 + CCNB2 activates SLK and CPEB2 group by phosphorylation.
* SLK activates PLK1 by phosphorylation.
* The complex of ANAPC1 group + CDC20 inhibits CCNB2 by ubiquitination.

[Genes]
* CDK1 (135881049): cyclin-dependent kinase 1 [K02087; EC 2.7.11.22, 2.7.11.23]
* CALM2 (135875525): calmodulin [K02183]
* CALM1 (135878578): calmodulin [K02183]
* 135881638: calmodulin [K02183]
* CALM3 (135893223): calmodulin [K02183]
* CALML6 (135893593): calmodulin [K02183]
* CDK2 (135892089): cyclin-dependent kinase 2 [K02206; EC 2.7.11.22]
* MAD2L1 (135879574): mitotic spindle assembly checkpoint protein MAD2 [K02537]
* CPEB2 (135879602): cytoplasmic polyadenylation element-binding protein [K02602]
* CPEB3 (135880867): cytoplasmic polyadenylation element-binding protein [K02602]
* CPEB4 (135883055): cytoplasmic polyadenylation element-binding protein [K02602]
* CPEB1 (135884585): cytoplasmic polyadenylation element-binding protein [K02602]
* SKP1 (135882135): S-phase kinase-associated protein 1 [K03094]
* CUL1 (135873456): cullin 1 [K03347]
* ANAPC1 (135875915): anaphase-promoting complex subunit 1 [K03348]
* ANAPC2 (135891443): anaphase-promoting complex subunit 2 [K03349]
* CDC27 (135894521): anaphase-promoting complex subunit 3 [K03350]
* ANAPC5 (135890206): anaphase-promoting complex subunit 5 [K03352]
* CDC16 (135885215): anaphase-promoting complex subunit 6 [K03353]
* ANAPC7 (135890285): anaphase-promoting complex subunit 7 [K03354]
* CDC23 (135882411): anaphase-promoting complex subunit 8 [K03355]
* ANAPC10 (135879075): anaphase-promoting complex subunit 10 [K03357]
* ANAPC11 (135887783): anaphase-promoting complex subunit 11 [K03358]
* CDC26 (135891365): anaphase-promoting complex subunit 12 [K03359]
* BTRC (135881053): F-box and WD-40 domain protein 1/11 [K03362]
* FBXW11 (135882335): F-box and WD-40 domain protein 1/11 [K03362]
* CDC20 (135882648): cell division cycle 20, cofactor of APC complex [K03363]
* PPP2R1A (135892285): serine/threonine-protein phosphatase 2A regulatory subunit A [K03456]
* RBX1 (135888313): E3 ubiquitin-protein ligase RBX1 [K03868; EC 2.3.2.32]
* 135891736: cAMP-dependent protein kinase catalytic subunit alpha-like [K04345; EC 2.7.11.11]
* PPP3CC (135873471): serine/threonine-protein phosphatase 2B catalytic subunit [K04348; EC 3.1.3.16]
* PPP3CA (135878965): serine/threonine-protein phosphatase 2B catalytic subunit [K04348; EC 3.1.3.16]
* PPP3CB (135880803): serine/threonine-protein phosphatase 2B catalytic subunit [K04348; EC 3.1.3.16]
* MOS (135875092): proto-oncogene serine/threonine-protein kinase mos [K04367; EC 2.7.11.1]
* MAP2K1 (135884495): mitogen-activated protein kinase kinase 1 [K04368; EC 2.7.12.2]
* RPS6KA2 (135875588): ribosomal protein S6 kinase alpha-1/2/3/6 [K04373; EC 2.7.11.1]
* RPS6KA6 (135883357): ribosomal protein S6 kinase alpha-1/2/3/6 [K04373; EC 2.7.11.1]
* RPS6KA1 (135893873): ribosomal protein S6 kinase alpha-1/2/3/6 [K04373; EC 2.7.11.1]
* RPS6KA3 (135895699): ribosomal protein S6 kinase alpha-1/2/3/6 [K04373; EC 2.7.11.1]
* PPP2CB (135879577): serine/threonine-protein phosphatase 2A catalytic subunit [K04382; EC 3.1.3.16]
* MAPK14 (135876983): p38 MAP kinase [K04441; EC 2.7.11.24]
* MAPK12 (135878385): p38 MAP kinase [K04441; EC 2.7.11.24]
* MAPK13 (135878776): p38 MAP kinase [K04441; EC 2.7.11.24]
* MAPK11 (135895196): p38 MAP kinase [K04441; EC 2.7.11.24]
* CAMK2B (135873428): calcium/calmodulin-dependent protein kinase (CaM kinase) II [K04515; EC 2.7.11.17]
* CAMK2D (135879165): calcium/calmodulin-dependent protein kinase (CaM kinase) II [K04515; EC 2.7.11.17]
* CAMK2G (135881162): calcium/calmodulin-dependent protein kinase (CaM kinase) II [K04515; EC 2.7.11.17]
* CAMK2A (135882301): calcium/calmodulin-dependent protein kinase (CaM kinase) II [K04515; EC 2.7.11.17]
* INS (135878284): insulin [K04526]
* ITPR1 (135881195): inositol 1,4,5-triphosphate receptor type 1 [K04958]
* ITPR2 (135891334): inositol 1,4,5-triphosphate receptor type 2 [K04959]
* IGF1R (135884910): insulin-like growth factor 1 receptor [K05087; EC 2.7.10.1]
* IGF1 (135887137): insulin-like growth factor 1 [K05459]
* CCNB1 (135880192): G2/mitotic-specific cyclin-B1 [K05868]
* PPP3R1 (135875699): serine/threonine-protein phosphatase 2B regulatory subunit [K06268]
* PPP1CB (135876404): serine/threonine-protein phosphatase PP1 catalytic subunit [K06269; EC 3.1.3.16]
* PPP1CA (135878779): serine/threonine-protein phosphatase PP1 catalytic subunit [K06269; EC 3.1.3.16]
* PPP1CC (135890580): serine/threonine-protein phosphatase PP1 catalytic subunit [K06269; EC 3.1.3.16]
* 135891745: serine/threonine-protein phosphatase PP1 catalytic subunit [K06269; EC 3.1.3.16]
* CCNE2 (135874310): G1/S-specific cyclin-E1 [K06626]
* CCNE1 (135888799): G1/S-specific cyclin-E1 [K06626]
* 135891067: 14-3-3 protein epsilon [K06630]
* PLK1 (135884667): polo-like kinase 1 [K06631; EC 2.7.11.21]
* SMC1B (135885947): structural maintenance of chromosome 1 [K06636]
* SMC1A (135895021): structural maintenance of chromosome 1 [K06636]
* SMC3 (135880833): structural maintenance of chromosome 3 (chondroitin sulfate proteoglycan 6) [K06669]
* ADCY1 (135874580): adenylate cyclase 1 [K08041; EC 4.6.1.1]
* ADCY2 (135873748): adenylate cyclase 2 [K08042; EC 4.6.1.1]
* ADCY3 (135875951): adenylate cyclase 3 [K08043; EC 4.6.1.1]
* ADCY4 (135886629): adenylate cyclase 4 [K08044; EC 4.6.1.1]
* ADCY5 (135885396): adenylate cyclase 5 [K08045; EC 4.6.1.1]
* ADCY7 (135888621): adenylate cyclase 7 [K08047; EC 4.6.1.1]
* ADCY8 (135873922): adenylate cyclase 8 [K08048; EC 4.6.1.1]
* ADCY9 (135884336): adenylate cyclase 9 [K08049; EC 4.6.1.1]
* AR (135883278): androgen receptor [K08557]
* SPDYA (135876760): speedy [K08694]
* SPDYC (135881809): speedy [K08694]
* SLK (135880972): STE20-like kinase [K08836; EC 2.7.11.1]
* PPP2R5A (135875468): serine/threonine-protein phosphatase 2A regulatory subunit B' [K11584]
* PPP2R5D (135876739): serine/threonine-protein phosphatase 2A regulatory subunit B' [K11584]
* PPP2R5C (135877053): serine/threonine-protein phosphatase 2A regulatory subunit B' [K11584]
* PPP2R5E (135878555): serine/threonine-protein phosphatase 2A regulatory subunit B' [K11584]
* PPP2R5B (135880857): serine/threonine-protein phosphatase 2A regulatory subunit B' [K11584]
* ANAPC13 (135883548): anaphase-promoting complex subunit 13 [K12456]
* MAD2L2 (135893463): mitotic spindle assembly checkpoint protein MAD2B [K13728]
* YWHAZ (135873418): 14-3-3 protein beta/theta/zeta [K16197]
* YWHAQ (135875546): 14-3-3 protein beta/theta/zeta [K16197]
* YWHAB (135886524): 14-3-3 protein beta/theta/zeta [K16197]
* YWHAH (135890633): 14-3-3 protein gamma/eta [K16198]
* YWHAG (135890764): 14-3-3 protein gamma/eta [K16198]
* CCNB2 (135884627): G2/mitotic-specific cyclin-B2 [K21770]
* ANAPC15 (135887760): anaphase-promoting complex subunit 15 [K25228]
* ANAPC16 (135880989): anaphase-promoting complex subunit 16 [K25229]
